One subsystem of EMBL GEMs Alloactinosynnema iranicum IBRC M 10403, a genome-scale metabolic model of Alloactinosynnema iranicum IBRC M 10403: 21 reactions and 23 genes.
The model file names no subsystems; reactions are grouped by the subsystem or pathway that their identifiers have in BiGG, VMH, KEGG or MetaCyc, so a group may be only a fragment of its pathway.

reaction | equation | compartment | EC | gene rule | PMID
Adenylosuccinate synthase | L-Aspartate + GTP + IMP → N6-(1,2-Dicarboxyethyl)-AMP + GDP + 2 H+ + Phosphate | cytosol | 6.3.4.4 | WP_091450183.1 | -
Adenylsuccinate lyase | N6-(1,2-Dicarboxyethyl)-AMP ⇌ AMP + Fumarate | cytosol | 4.3.2.2 | WP_091450404.1 | -
Adenylosuccinate lyase | (S)-2-[5-Amino-1-(5-phospho-D-ribosyl)imidazole-4-carboxamido]succinate ⇌ 5-Amino-1-(5-Phospho-D-ribosyl)imidazole-4-carboxamide + Fumarate | cytosol | 4.3.2.2 | WP_091450404.1 | -
Phosphoribosylaminoimidazolecarboxamide formyltransferase | 10-Formyltetrahydrofolate + 5-Amino-1-(5-Phospho-D-ribosyl)imidazole-4-carboxamide ⇌ 5-Formamido-1-(5-phospho-D-ribosyl)imidazole-4-carboxamide + 5,6,7,8-Tetrahydrofolate | cytosol | 2.1.2.3 | WP_091451735.1 | -
IMP cyclohydrolase | H2O + IMP ⇌ 5-Formamido-1-(5-phospho-D-ribosyl)imidazole-4-carboxamide | cytosol | 3.5.4.10 | WP_091451735.1 | -
Phosphoribosylglycinamide formyltransferase | 10-Formyltetrahydrofolate + N1-(5-Phospho-D-ribosyl)glycinamide ⇌ N2-Formyl-N1-(5-phospho-D-ribosyl)glycinamide + H+ + 5,6,7,8-Tetrahydrofolate | cytosol | 2.1.2.2 | WP_091451733.1 | -
Phosphoribosylformylglycinamidine synthase | ATP + N2-Formyl-N1-(5-phospho-D-ribosyl)glycinamide + L-Glutamine + H2O → ADP + 2-(Formamido)-N1-(5-phospho-D-ribosyl)acetamidine + L-Glutamate + H+ + Phosphate | cytosol | 6.3.5.3 | WP_091450206.1 and WP_091450207.1 | -
Phosphoribosylaminoimidazole synthase | ATP + 2-(Formamido)-N1-(5-phospho-D-ribosyl)acetamidine → ADP + 5-amino-1-(5-phospho-D-ribosyl)imidazole + 2 H+ + Phosphate | cytosol | 6.3.3.1 | WP_091450218.1 | -
Aspartate carbamoyltransferase | L-Aspartate + Carbamoyl phosphate → N-Carbamoyl-L-aspartate + H+ + Phosphate | cytosol | 2.1.3.2 | WP_091449628.1 | -
Dihydroorotase | (S)-Dihydroorotate + H2O ⇌ N-Carbamoyl-L-aspartate + H+ | cytosol | 3.5.2.3 | WP_091449629.1 | -
CTP synthase (glutamine) | ATP + L-Glutamine + H2O + UTP → ADP + CTP + L-Glutamate + 2 H+ + Phosphate | cytosol | 6.3.4.2 | WP_091456265.1 | -
Dihydoorotic acid dehydrogenase (quinone8) | (S)-Dihydroorotate + Ubiquinone-8 → Orotate + Ubiquinol-8 | cytosol | - | WP_091448799.1 | -
Orotate phosphoribosyltransferase | Orotidine 5'-phosphate + Diphosphate ⇌ Orotate + 5-Phospho-alpha-D-ribose 1-diphosphate | cytosol | 2.4.2.10 | WP_091450148.1 | -
Glutamine phosphoribosyldiphosphate amidotransferase | L-Glutamine + H2O + 5-Phospho-alpha-D-ribose 1-diphosphate → L-Glutamate + Diphosphate + 5-Phospho-beta-D-ribosylamine | cytosol | 2.4.2.14 | WP_091448790.1 or WP_091450217.1 | -
Phosphoribosylglycinamide synthase | ATP + Glycine + 5-Phospho-beta-D-ribosylamine ⇌ ADP + N1-(5-Phospho-D-ribosyl)glycinamide + H+ + Phosphate | cytosol | 6.3.4.13 | WP_091450401.1 | -
Dihydroorotic acid (menaquinone-8) | (S)-Dihydroorotate + Menaquinone 8 → Menaquinol 8 + Orotate | cytosol | - | WP_091448799.1 | -
Dihydoorotic acid dehydrogenase  irreversible | (S)-Dihydroorotate + O2 → Hydrogen peroxide + Orotate | cytosol | 1.3.99.11 | WP_091448799.1 | -
IMP dehydrogenase | H2O + IMP + NAD+ → H+ + NADH + Xanthosine 5'-phosphate | cytosol | 1.1.1.205 | WP_091447790.1 or WP_091449667.1 or (WP_091450689.1 and WP_091457752.1 and WP_091457758.1) | -
GMP synthase | ATP + L-Glutamine + H2O + Xanthosine 5'-phosphate → AMP + L-Glutamate + GMP + 2 H+ + Diphosphate | cytosol | 6.3.5.2 | WP_091457723.1 | -
Orotidine-5'-phosphate decarboxylase | H+ + Orotidine 5'-phosphate → CO2 + UMP | cytosol | 4.1.1.23 | WP_091449633.1 | -
Phosphoribosylaminoimidazolesuccinocarboxamide synthase | 5-amino-1-(5-phospho-D-ribosyl)imidazole-4-carboxylate + L-Aspartate + ATP → (S)-2-[5-Amino-1-(5-phospho-D-ribosyl)imidazole-4-carboxamido]succinate + ADP + H+ + Phosphate | cytosol | 6.3.2.6 | WP_091450199.1 | -

Subsystem: Purine and Pyrimidine Biosynthesis